UMP biosynthesis via salvage pathway in Pelagicoccus albus

Class: Pyrimidine metabolism. Proteins placed by automatic annotation (unreviewed entries).

Sub-pathway: UMP from uracil
Step 1 of 1: uracil phosphoribosyltransferase (EC 2.4.2.9). Genes: upp (H5P27_17325, A0A7X1EA28)
  UMP + diphosphate = 5-phospho-alpha-D-ribose 1-diphosphate + uracil [RHEA:13017]
